EMBL GEMs Sulfurivirga caldicuralii DSM 17737: Transport, Outer Membrane Porin
Organism: Sulfurivirga caldicuralii DSM 17737
59 reactions and 3 genes.
The model file names no subsystems; reactions are grouped by the subsystem or pathway that their identifiers have in BiGG, VMH, KEGG or MetaCyc, so a group may be only a fragment of its pathway.

- D-Glycerate 2-phosphate [extracellular space] <-> D-Glycerate 2-phosphate [periplasm]. D Glycerate 2 phosphate transport via diffusion extracellular to periplasm, encoded by WP_074200868.1.
- 3-Phospho-D-glycerate [extracellular space] <-> 3-Phospho-D-glycerate [periplasm]. 3 Phospho D glycerate transport via diffusion extracellular to periplasm, encoded by WP_074200868.1.
- Cis-Aconitate [extracellular space] <-> Cis-Aconitate [periplasm]. Cisaconitat transport via diffusion extracellular to periplasm, encoded by WP_074200868.1.
- Acetate [extracellular space] <-> Acetate [periplasm]. Acetate transport via diffusion (extracellular to periplasm), encoded by WP_074200403.1 or WP_084188177.1.
- L-Asparagine [extracellular space] <-> L-Asparagine [periplasm]. L-asparagine transport via diffusion (extracellular to periplasm), no gene assigned.
- Arsenite [extracellular space] <-> Arsenite [periplasm]. Arsenite transport via diffusion (extracellular to periplasm), no gene assigned.
- Butyrate (n-C4:0) [extracellular space] <-> Butyrate (n-C4:0) [periplasm]. Butyrate transport via diffusion (extracellular to periplasm), encoded by WP_074200403.1 or WP_084188177.1.
- Calcium [extracellular space] <-> Calcium [periplasm]. Calcium (Ca+2) transport via diffusion (extracellular to periplasm) (EC 3.6.3.8), encoded by WP_074200403.1 or WP_084188177.1.
- Cadmium [extracellular space] <-> Cadmium [periplasm]. Cadmium (Cd+2) transport via diffusion (extracellular to periplasm), encoded by WP_074200403.1 or WP_084188177.1.
- Cellobiose [extracellular space] <-> Cellobiose [periplasm]. Cellobiose transport transport via diffusion extracellular to periplasm, encoded by WP_074200868.1.
- Cellobiose [periplasm] -> Cellobiose [cytosol]. Cellobiose transport via permease, no gene assigned.
- Chloride [extracellular space] <-> Chloride [periplasm]. Chloride (Cl-1) transport via diffusion (extracellular to periplasm), encoded by WP_074200403.1 or WP_084188177.1.
- CO2 [extracellular space] <-> CO2 [periplasm]. CO2 transport via diffusion (extracellular to periplasm), encoded by WP_074200403.1 or WP_084188177.1.
- Co2+ [extracellular space] <-> Co2+ [periplasm]. Cobalt (Co+2) transport via diffusion (extracellular to periplasm), encoded by WP_074200403.1 or WP_084188177.1.
- Cu2+ [extracellular space] <-> Cu2+ [periplasm]. Copper (Cu+2) transport via diffusion (extracellular to periplasm), encoded by WP_074200403.1 or WP_084188177.1.
- L-Cysteine [extracellular space] <-> L-Cysteine [periplasm]. L-cysteine transport via diffusion (extracellular to periplasm), no gene assigned.
- D Arabinose [extracellular space] <-> D Arabinose [periplasm]. D-arabinose transport via diffusion (extracellular to periplasm), encoded by WP_074200868.1.
- Deoxyribose [extracellular space] <-> Deoxyribose [periplasm]. Deoxyribose transport via diffusion extracellular to periplasm, encoded by WP_074200868.1.
- Ethanol [extracellular space] <-> Ethanol [periplasm]. Ethanol transport via diffusion (extracellular to periplasm), encoded by WP_074200403.1 or WP_084188177.1.
- Formaldehyde [extracellular space] <-> Formaldehyde [periplasm]. Formaldehyde transport via diffusion (extracellular to periplasm), no gene assigned.
- Fe2+ [extracellular space] <-> Fe2+ [periplasm]. Iron (II) transport via diffusion (extracellular to periplasm), encoded by WP_074200403.1 or WP_084188177.1.
- Fe3+ [extracellular space] <-> Fe3+ [periplasm]. Iron (III) transport via diffusion (extracellular to periplasm), encoded by WP_074200403.1 or WP_084188177.1.
- Formamide [extracellular space] <-> Formamide [periplasm]. Formamide transport via diffusion extracellular to periplasm, encoded by WP_074200868.1.
- Formate [extracellular space] <-> Formate [periplasm]. Formate transport via diffusion (extracellular to periplasm), encoded by WP_074200403.1 or WP_084188177.1.
- Sn-Glycero-3-phosphoethanolamine [extracellular space] <-> Sn-Glycero-3-phosphoethanolamine [periplasm]. Glycero-3-phosphoethanolamine transport via diffusion (extracellular to periplasm), no gene assigned.
- Glycerophosphoglycerol [extracellular space] <-> Glycerophosphoglycerol [periplasm]. Glycerophoglycerol transport via diffusion (extracellular to periplasm), no gene assigned.
- D-Glucuronate [extracellular space] <-> D-Glucuronate [periplasm]. D-glucuronat transport via diffusion (extracellular to periplasm), encoded by WP_074200403.1 or WP_084188177.1.
- L-Glutamine [extracellular space] <-> L-Glutamine [periplasm]. L-glutamine transport via diffusion (extracellular to periplasm), no gene assigned.
- Glycerol [extracellular space] <-> Glycerol [periplasm]. Glycerol transport via diffusion (extracellular to periplasm), encoded by WP_074200403.1 or WP_084188177.1.
- H2O [extracellular space] <-> H2O [periplasm]. H2O transport via diffusion (extracellular to periplasm), encoded by WP_074200403.1 or WP_084188177.1 (can also be spontaneous).
- Hydrogen sulfide [extracellular space] <-> Hydrogen sulfide [periplasm]. H2s transport via diffusion (extracellular to periplasm), no gene assigned.
- H2 [extracellular space] <-> H2 [periplasm]. Hydrogen transport via diffusion (extracellular to periplasm), encoded by WP_074200403.1 or WP_084188177.1.
- H+ [extracellular space] <-> H+ [periplasm]. Proton transport via diffusion (extracellular to periplasm), encoded by WP_074200403.1 or WP_084188177.1.
- Hypoxanthine [extracellular space] <-> Hypoxanthine [periplasm]. Hypoxanthine transport via diffusion (extracellular to periplasm), encoded by WP_074200403.1 or WP_084188177.1.
- Isocitrate [extracellular space] <-> Isocitrate [periplasm]. Citrate transport via diffusion extracellular to periplasm, encoded by WP_074200868.1.
- L-Isoleucine [extracellular space] <-> L-Isoleucine [periplasm]. L-isoleucine transport via diffusion (extracellular to periplasm), encoded by WP_074200403.1 or WP_084188177.1.
- Potassium [extracellular space] <-> Potassium [periplasm]. Potassium transport via diffusion (extracellular to periplasm), encoded by WP_074200403.1 or WP_084188177.1.
- L-Leucine [extracellular space] <-> L-Leucine [periplasm]. L-leucine transport via diffusion (extracellular to periplasm), encoded by WP_074200403.1 or WP_084188177.1.
- Melibiose [extracellular space] <-> Melibiose [periplasm]. Melibiose transport via diffusion (extracellular to periplasm), no gene assigned.
- Methanol [extracellular space] <-> Methanol [periplasm]. Methanol transport via diffusion (extracellular to periplasm), encoded by WP_074200403.1 or WP_084188177.1.
- Magnesium [extracellular space] <-> Magnesium [periplasm]. Magnesium (Mg+2) transport via diffusion (extracellular to periplasm), encoded by WP_074200403.1 or WP_084188177.1.
- Mn2+ [extracellular space] <-> Mn2+ [periplasm]. Manganese (Mn+2) transport via diffusion (extracellular to periplasm), encoded by WP_074200403.1 or WP_084188177.1.
- Molybdate [extracellular space] <-> Molybdate [periplasm]. Molybdate transport via diffusion (extracellular to periplasm), encoded by WP_074200403.1 or WP_084188177.1.
- Sodium [extracellular space] <-> Sodium [periplasm]. Sodium transport via diffusion (extracellular to periplasm), encoded by WP_074200403.1 or WP_084188177.1.
- Ammonium [extracellular space] <-> Ammonium [periplasm]. Ammonia transport via diffusion (extracellular to periplasm), encoded by WP_074200403.1 or WP_084188177.1 (can also be spontaneous).
- Nickel [extracellular space] <-> Nickel [periplasm]. Nickel transport via diffusion (extracellular to periplasm), encoded by WP_074200403.1 or WP_084188177.1.
- Nitrite [extracellular space] <-> Nitrite [periplasm]. Nitrite transport via diffusion (extracellular to periplasm), encoded by WP_074200403.1 or WP_084188177.1.
- Nitrate [extracellular space] <-> Nitrate [periplasm]. Nitrate transport via diffusion (extracellular to periplasm), encoded by WP_074200403.1 or WP_084188177.1.
- Oxaloacetate [extracellular space] <-> Oxaloacetate [periplasm]. Oxaloacetate transport via diffusion extracellular to periplasm (EC 5.3.2.2), encoded by WP_074200868.1.
- Phosphate [extracellular space] <-> Phosphate [periplasm]. Phosphate transport via diffusion (extracellular to periplasm), encoded by WP_074200403.1 or WP_084188177.1.
- L-Prolinylglycine [extracellular space] <-> L-Prolinylglycine [periplasm]. L-Prolinylglycine transport via diffusion (extracellular to periplasm), no gene assigned.
- Pyruvate [extracellular space] <-> Pyruvate [periplasm]. Pyruvate transport via diffusion (extracellular to periplasm), encoded by WP_074200403.1 or WP_084188177.1.
- Raffinose [extracellular space] <-> Raffinose [periplasm]. Raffinose transport transport via diffusion extracellular to periplasm, encoded by WP_074200868.1.
- Sulfite [extracellular space] <-> Sulfite [periplasm]. Sulfite transport via diffusion (extracellular to periplasm), encoded by WP_074200403.1 or WP_084188177.1.
- Sulfate [extracellular space] <-> Sulfate [periplasm]. Sulfate transport via diffusion (extracellular to periplasm), encoded by WP_074200403.1 or WP_084188177.1.
- Tetrathionate [extracellular space] <-> Tetrathionate [periplasm]. Tetrathionate transport via diffusion extracellular to periplasm, encoded by WP_074200868.1.
- Thiosulfate [extracellular space] <-> Thiosulfate [periplasm]. Thiosulfate transport via diffusion (extracellular to periplasm), encoded by WP_074200403.1 or WP_084188177.1.
- L-Valine [extracellular space] <-> L-Valine [periplasm]. L-valine transport via diffusion (extracellular to periplasm), encoded by WP_074200403.1 or WP_084188177.1.
- Zinc [extracellular space] <-> Zinc [periplasm]. Zinc (Zn+2) transport via diffusion (extracellular to periplasm), encoded by WP_074200403.1 or WP_084188177.1.

Genes: WP_074200868.1, WP_074200403.1, WP_084188177.1